Nitrospiraceae bacterium isolate NOB01 (Dengtongchu/Genome-metabolic-model): Threonine and Lysine Metabolism
Organism: Nitrospiraceae bacterium
16 reactions and 15 genes.
The model file names no subsystems; reactions are grouped by the subsystem or pathway that their identifiers have in BiGG, VMH, KEGG or MetaCyc, so a group may be only a fragment of its pathway.

1. Aspartate kinase (ASPK), EC 2.7.2.4
   L-Aspartate + ATP ⇌ 4-Phospho-L-aspartate + ADP  (cytosol)
   Genes: MEX5213802_1

2. Aspartate-semialdehyde dehydrogenase (ASAD), EC 1.2.1.11
   L-Aspartate 4-semialdehyde + NADP+ + Phosphate ⇌ 4-Phospho-L-aspartate + H+ + NADPH  (cytosol)
   Genes: MEX5213098_1

3. L-allo-threonine dehydrogenase (ATHRDHr), EC 1.1.1.381
   L-Allo-threonine + NADP+ ⇌ L-2-Amino-3-oxobutanoate + H+ + NADPH  (cytosol)

4. Homoserine dehydrogenase (NADPH) (HSDy), EC 1.1.1.3
   L-Homoserine + NADP+ ⇌ L-Aspartate 4-semialdehyde + H+ + NADPH  (cytosol)
   Genes: MEX5213805_1

5. Dihydrodipicolinate synthase (DHDPS)
   L-Aspartate 4-semialdehyde + Pyruvate → 2,3-Dihydrodipicolinate + 2 H2O + H+  (cytosol)
   Genes: MEX5212949_1

6. Dihydrodipicolinate reductase (NADPH) (DHDPRy), EC 1.3.1.26
   2,3-Dihydrodipicolinate + H+ + NADPH → NADP+ + 2,3,4,5-Tetrahydrodipicolinate  (cytosol)
   Genes: MEX5212948_1

7. Tetrahydrodipicolinate succinylase (THDPS), EC 2.3.1.117
   H2O + Succinyl-CoA + 2,3,4,5-Tetrahydrodipicolinate → CoA + N-Succinyl-2-L-amino-6-oxoheptanedioate  (cytosol)

8. Succinyldiaminopimelate transaminase (SDPTA), EC 2.6.1.17
   2-Oxoglutarate + N-Succinyl-LL-2,6-diaminoheptanedioate ⇌ L-Glutamate + N-Succinyl-2-L-amino-6-oxoheptanedioate  (cytosol)
   Genes: MEX5213916_1

9. Succinyl-diaminopimelate desuccinylase (SDPDS), EC 3.5.1.18
   H2O + N-Succinyl-LL-2,6-diaminoheptanedioate → LL-2,6-Diaminoheptanedioate + Succinate  (cytosol)

10. Diaminopimelate epimerase (DAPE), EC 5.1.1.7
   LL-2,6-Diaminoheptanedioate ⇌ Meso-2,6-Diaminoheptanedioate  (cytosol)
   Genes: MEX5215267_1

11. Diaminopimelate decarboxylase (DAPDC), EC 4.1.1.20
   Meso-2,6-Diaminoheptanedioate + H+ → CO2 + L-Lysine  (cytosol)
   Genes: MEX5212950_1

12. Lysine 2,3-aminomutase (LYSAM), EC 5.4.3.2
   L-Lysine ⇌ (3S)-3,6-Diaminohexanoate  (cytosol)
   Genes: MEX5215043_1

13. Lysine decarboxylase (LYSDC), EC 4.1.1.18
   H+ + L-Lysine → 1,5-Diaminopentane + CO2  (cytosol)
   Genes: MEX5216172_1

14. L-allo-Threonine Aldolase (THRA2)
   L-Allo-threonine → Acetaldehyde + Glycine  (cytosol)
   Genes: MEX5214216_1 or MEX5214923_1 or MEX5215940_1

15. Threonine synthase (THRS), EC 4.2.3.1
   H2O + O-Phospho-L-homoserine → Phosphate + L-Threonine  (cytosol)
   Genes: MEX5213804_1 or MEX5214633_1

16. Threonine aldolase (THRA), EC 4.1.2.48, 4.1.2.5
   L-Threonine → Acetaldehyde + Glycine  (cytosol)
   Genes: MEX5214216_1 or MEX5214923_1 or MEX5215940_1